One subsystem of G._dulcis_SBML_model (Drrachelmoore/Gloeocapsopsis_dulcis-GEM), a genome-scale metabolic model of Gloeocapsopsis dulcis: 6 reactions.
The model file names no subsystems; reactions are grouped by the subsystem or pathway that their identifiers have in BiGG, VMH, KEGG or MetaCyc, so a group may be only a fragment of its pathway.

reaction | equation | compartment | EC | gene rule | PMID
adenylyltransferase and sulfurtransferase MOCS3 | PPi + Carboxyadenylated-MPT-synthases → ATP + MPT-Synthases | cytosol | 2.7.7.80 | - | -
thiocarboxylated molybdopterin synthase:cyclic pyranopterin monophosphate sulfurtransferase | Molybdopterin + 2 MPT-Synthases → H2O + 8-amino-2,12,12-trihydroxy-4,4a,5a,6,9,10,11,11a,12,12a-decahydro-[1,3,2]dioxaphosphinino[4',5':5,6]pyrano[3,2-g]pteridine 2-oxide + 2 Thiocarboxylated-MPT-synthases | cytosol | 2.8.1.12 | - | -
rxn45996_-_c0_c0 | H2O + (8S)-3',8-cyclo-7,8-dihydroguanosine 5'-triphosphate ⇌ PPi + 8-amino-2,12,12-trihydroxy-4,4a,5a,6,9,10,11,11a,12,12a-decahydro-[1,3,2]dioxaphosphinino[4',5':5,6]pyrano[3,2-g]pteridine 2-oxide | cytosol | 4.6.1.17 | - | -
rxn41896_-_c0_c0 | H2O + 8-amino-2,12,12-trihydroxy-4,4a,5a,6,9,10,11,11a,12,12a-decahydro-[1,3,2]dioxaphosphinino[4',5':5,6]pyrano[3,2-g]pteridine 2-oxide + 2 Thiocarboxylated-MPT-synthases ⇌ 4 H+ + Molybdopterin + 2 C-terminal Gly-Gly residue | cytosol | 2.8.1.12 | - | -
rxn45425_-_c0_c0 | S-Adenosyl-L-methionine + GTP + A(H2) ⇌ L-Methionine + H+ + 5'-Deoxyadenosine + an oxidized electron carrier + (8S)-3',8-cyclo-7,8-dihydroguanosine 5'-triphosphate | cytosol | 4.1.99.22 | - | -
adenylyl-molybdopterin:molybdate molybdate transferase (AMP-forming) | H+ + Molybdate + 5'-O-{[({[(5aR,8R,9aR)-2-amino-4-oxo-6-sulfanyl-7-sulfido-3,5,5a,8,9a,10-hexahydro-4H-pyrano[3,2-g]pteridin-8-yl]methoxy}phosphinato)oxy]phosphinato}adenosine → H2O + AMP + Mo-molybdopterin | cytosol | 2.10.1.1 | - | -

Subsystem: molybdenum cofactor biosynthesis